Dioxin degradation - Paraburkholderia ginsengisoli
KEGG pathway pgis00621
Organism: Paraburkholderia ginsengisoli (Prokaryotes > Bacteria > Betaproteobacteria > Paraburkholderia)
Derived from the reference map by orthology, which does not show that the pathway is active here.
Class: Metabolism > Xenobiotics biodegradation and metabolism

[Reactions]
* 2-Hydroxy-2,4-pentadienoate => 4-Hydroxy-2-oxopentanoate. 2-Hydroxy-2,4-pentadienoate + H2O <=> 4-Hydroxy-2-oxopentanoate (R02601, EC 4.2.1.80). Catalysed by 2-keto-4-pentenoate hydratase: I6I06_26795.
* 4-Hydroxy-2-oxopentanoate => Pyruvate + Acetaldehyde. Acetaldehyde + Pyruvate <=> 4-Hydroxy-2-oxopentanoate (R00750, EC 4.1.3.39). Catalysed by 4-hydroxy 2-oxovalerate aldolase: dmpG (I6I06_26785).
* Acetaldehyde => Acetyl-CoA. Acetaldehyde + CoA + NAD+ <=> Acetyl-CoA + NADH + H+ (R00228, EC 1.2.1.10). Catalysed by acetaldehyde dehydrogenase: I6I06_26790.
* 2-Hydroxymuconate <=> gamma-Oxalocrotonate (R03966, EC 5.3.2.6). Catalysed by 4-oxalocrotonate tautomerase: I6I06_21145.

[Other genes on the map]
* I6I06_03425: hydratase
* I6I06_28275: 2-keto-4-pentenoate hydratase
